LPS core biosynthesis in Tannerella sp. oral taxon BU063 isolate Cell 6/7/9

Class: Bacterial outer membrane biogenesis. Proteins placed by automatic annotation (unreviewed entries).

Member: lipid IVA 3-deoxy-D-manno-octulosonic acid transferase (EC 2.4.99.12). Genes: T231_16210 (W2CMG1)
  lipid IVA (E. coli) + CMP-3-deoxy-beta-D-manno-octulosonate = alpha-Kdo-(2->6)-lipid IVA (E. coli) + CMP + H(+) [RHEA:28066]
